Propanoate degradation in Acinetobacter haemolyticus CIP 64.3 = MTCC 9819

Class: Organic acid metabolism. Proteins placed by automatic annotation (unreviewed entries).

Member: aconitate hydratase (EC 4.2.1.3); 2-methylisocitrate dehydratase (EC 4.2.1.99). Genes: F927_01459 (N9F761)
  citrate = D-threo-isocitrate [RHEA:10336]
  (2S,3R)-3-hydroxybutane-1,2,3-tricarboxylate = 2-methyl-cis-aconitate + H2O [RHEA:17941]
Member: methylisocitrate lyase (EC 4.1.3.30). Genes: prpB (F927_00307, N9FF99)
  (2S,3R)-3-hydroxybutane-1,2,3-tricarboxylate = pyruvate + succinate [RHEA:16809]
